Pathway: O-Antigen nucleotide sugar biosynthesis - Streptomyces tuirus
KEGG pathway stui00541
Organism: Streptomyces tuirus (Prokaryotes > Bacteria > Actinomycetota > Streptomyces)
The steps and any description are KEGG's general ones. This genome's genes are matched to them by orthology.
Class: Metabolism > Glycan biosynthesis and metabolism

The O-antigen is a repetitive glycan polymer with a repeat unit of two to six sugar residues, and comprises the outermost and immunogenic domain of the lipopolysaccharide (map00540). Most of the sugar residues are derived from nucleotide sugars and the genes for their biosynthesis seem to be well conserved among Gram-negative bacterial species. They include UDP-sugars synthesized from Glc-1P via UDP-Glc or from GlcNAc-1P via UDP-GlcNAc, GDP-sugars synthesized from Fru-6P via GDP-Man, and dTDP-sugars and CDP-sugars synthesized from Glc-1P via dTDP-Glc and CDP-Glc, respectively. CMP-sugars are also synthesized from UDP-GlcNAc. The O-antigen nucleotide sugar biosynthesis genes often form gene clusters with glycosyltransferase genes and other processing genes such as for translocation and polymerization.

dTDP-L-Rha biosynthesis, Glc-1P => dTDP-L-Rha (module M00793, complete in this genome)
1) D-Glucose 1-phosphate => dTDP-glucose. dTTP + D-Glucose 1-phosphate <=> Diphosphate + dTDP-glucose (R02328, EC 2.7.7.24). Catalysed by glucose-1-phosphate thymidylyltransferase: GCM10017668_04210.
2) dTDP-glucose => dTDP-4-oxo-6-deoxy-D-glucose. dTDP-glucose <=> dTDP-4-oxo-6-deoxy-D-glucose + H2O (R06513, EC 4.2.1.46). Catalysed by dTDP-glucose 4,6-dehydratase: GCM10017668_04200, GCM10017668_56680, GCM10017668_67180.
3) dTDP-4-oxo-6-deoxy-D-glucose <=> dTDP-4-dehydro-beta-L-rhamnose (R06514, EC 5.1.3.13). Catalysed by dTDP-4-dehydrorhamnose 3,5-epimerase: rmlC (GCM10017668_04170).
4) dTDP-4-dehydro-beta-L-rhamnose => dTDP-L-rhamnose. dTDP-L-rhamnose + NADP+ <=> dTDP-4-dehydro-beta-L-rhamnose + NADPH + H+ (R02777, EC 1.1.1.133). Catalysed by dTDP-4-dehydrorhamnose reductase: rfbD (GCM10017668_04190).

ADP-LDmanHep biosynthesis, sedoheptulose-7P => ADP-LDmanHep (module M00064, partly present)
1) Sedoheptulose 7-phosphate <=> D-glycero-beta-D-manno-Heptose 7-phosphate (R05645, EC 5.3.1.28). Catalysed by D-sedoheptulose 7-phosphate isomerase: gmhA (GCM10017668_56750).
2) D-glycero-beta-D-manno-Heptose 7-phosphate => D-glycero-beta-D-manno-Heptose 1,7-bisphosphate. ATP + D-glycero-beta-D-manno-Heptose 7-phosphate <=> ADP + D-glycero-beta-D-manno-Heptose 1,7-bisphosphate (R05646, EC 2.7.1.167). Catalysed by D-beta-D-heptose 7-phosphate kinase / D-beta-D-heptose 1-phosphate adenosyltransferase: hldE (GCM10017668_56760).
3) D-glycero-beta-D-manno-Heptose 1,7-bisphosphate => D-glycero-beta-D-manno-Heptose 1-phosphate. D-glycero-beta-D-manno-Heptose 1,7-bisphosphate + H2O <=> D-glycero-beta-D-manno-Heptose 1-phosphate + Orthophosphate (R05647, EC 3.1.3.82). Catalysed by D-glycero-D-manno-heptose 1,7-bisphosphate phosphatase: GCM10017668_56710.
4) D-glycero-beta-D-manno-Heptose 1-phosphate => ADP-D-glycero-beta-D-manno-heptose. ATP + D-glycero-beta-D-manno-Heptose 1-phosphate <=> Diphosphate + ADP-D-glycero-beta-D-manno-heptose (R05644, EC 2.7.7.70). Catalysed by D-beta-D-heptose 7-phosphate kinase / D-beta-D-heptose 1-phosphate adenosyltransferase: hldE.
5) ADP-D-glycero-beta-D-manno-heptose => ADP-L-glycero-beta-D-manno-heptose. Reaction R05176. No gene is listed for this step.

GDP-DDmanHep biosynthesis, sedoheptulose-7P => GDP-DDmanHep (module M01028, partly present)
1) Sedoheptulose 7-phosphate <=> D-glycero-alpha-D-manno-Heptose 7-phosphate (R09769, EC 5.3.1.28). Catalysed by D-sedoheptulose 7-phosphate isomerase: gmhA.
2) D-glycero-alpha-D-manno-Heptose 7-phosphate => D-glycero-alpha-D-manno-Heptose 1,7-bisphosphate. Reaction R09770. No gene is listed for this step.
3) D-glycero-alpha-D-manno-Heptose 1,7-bisphosphate => D-glycero-alpha-D-manno-Heptose 1-phosphate. D-glycero-alpha-D-manno-Heptose 1,7-bisphosphate + H2O <=> D-glycero-alpha-D-manno-Heptose 1-phosphate + Orthophosphate (R09771, EC 3.1.3.83). Catalysed by D-glycero-D-manno-heptose 1,7-bisphosphate phosphatase: GCM10017668_56710.
4) D-glycero-alpha-D-manno-Heptose 1-phosphate => GDP-D-glycero-alpha-D-manno-heptose. Reaction R09772. No gene is listed for this step.

Further reactions
UDP-glucose => UDP-glucuronate. UDP-glucose + H2O + 2 NAD+ <=> UDP-glucuronate + 2 NADH + 2 H+ (R00286, EC 1.1.1.22). Catalysed by UDPglucose 6-dehydrogenase: GCM10017668_27580.
N-Acetyl-D-mannosamine 6-phosphate <=> N-Acetylneuraminate 9-phosphate. N-Acetylneuraminate 9-phosphate + Orthophosphate <=> N-Acetyl-D-mannosamine 6-phosphate + Phosphoenolpyruvate + H2O (R04435, EC 2.5.1.56). Catalysed by N-acetylneuraminate synthase: GCM10017668_44270.
CDP-4-dehydro-6-deoxy-D-glucose => CDP-4-dehydro-3,6-dideoxy-D-glucose. CDP-4-dehydro-3,6-dideoxy-D-glucose + NAD+ + H2O <=> CDP-4-dehydro-6-deoxy-D-glucose + NADH + H+ (R03391, EC 1.17.1.1). Catalysed by CDP-4-dehydro-6-deoxyglucose reductase, E3: ascD (GCM10017668_58030).
CDP-4-dehydro-6-deoxy-D-glucose => CDP-4-dehydro-3,6-dideoxy-D-glucose. CDP-4-dehydro-3,6-dideoxy-D-glucose + NADP+ + H2O <=> CDP-4-dehydro-6-deoxy-D-glucose + NADPH + H+ (R03392, EC 1.17.1.1). Catalysed by CDP-4-dehydro-6-deoxyglucose reductase, E3: ascD.
UDP-N-acetyl-alpha-D-glucosamine => UDP-N-acetyl-2-amino-2-deoxy-D-glucuronate. UDP-N-acetyl-alpha-D-glucosamine + 2 NAD+ + H2O <=> UDP-N-acetyl-2-amino-2-deoxy-D-glucuronate + 2 NADH + 2 H+ (R00421, EC 1.1.1.136). Catalysed by UDP-N-acetyl-D-glucosamine dehydrogenase: GCM10017668_43200.
N-Acetyl-D-mannosamine => N-Acetylneuraminate. N-Acetylneuraminate + Orthophosphate <=> N-Acetyl-D-mannosamine + Phosphoenolpyruvate + H2O (R01804, EC 2.5.1.56). Catalysed by N-acetylneuraminate synthase: GCM10017668_44270.
D-Mannose 1-phosphate <=> GDP-mannose. GTP + D-Mannose 1-phosphate <=> Diphosphate + GDP-mannose (R00885, EC 2.7.7.13). Catalysed by mannose-1-phosphate guanylyltransferase: GCM10017668_27370; mannose-1-phosphate guanylyltransferase / phosphomannomutase: GCM10017668_09610.
D-Glucose 1-phosphate <=> UDP-glucose. UTP + D-Glucose 1-phosphate <=> Diphosphate + UDP-glucose (R00289, EC 2.7.7.9). Catalysed by UTP--glucose-1-phosphate uridylyltransferase: GCM10017668_28980.
N-Acetyl-alpha-D-glucosamine 1-phosphate => UDP-N-acetyl-alpha-D-glucosamine. UTP + N-Acetyl-alpha-D-glucosamine 1-phosphate <=> Diphosphate + UDP-N-acetyl-alpha-D-glucosamine (R00416, EC 2.7.7.23). Catalysed by bifunctional UDP-N-acetylglucosamine pyrophosphorylase / glucosamine-1-phosphate N-acetyltransferase: glmU (GCM10017668_28330).

Compounds on the reference map, across all species
UDP-glucose; UDP-N-acetyl-alpha-D-glucosamine; UDP-alpha-D-galactose; D-Fructose 6-phosphate; GDP-mannose; D-Glucose 1-phosphate; CMP-N-acetylneuraminate; UDP-glucuronate; UDP-N-acetyl-D-galactosamine; N-Acetylneuraminate; D-Mannose 6-phosphate; GDP-L-fucose; CDP-glucose; UDP-D-galacturonate; D-Mannose 1-phosphate; N-Acetyl-D-mannosamine; dTDP-4-dehydro-beta-L-rhamnose; dTDP-glucose; UDP-N-acetyl-D-mannosamine; CDP-4-dehydro-6-deoxy-D-glucose; GDP-4-dehydro-6-deoxy-D-mannose; CDP-abequose; UDP-L-iduronate; GDP-6-deoxy-D-talose; GDP-6-deoxy-D-mannose; dTDP-6-deoxy-beta-L-talose; dTDP-L-rhamnose; CDP-3,6-dideoxy-D-glucose; CDP-3,6-dideoxy-D-mannose; UDP-alpha-D-galactofuranose; dTDP-4-amino-4,6-dideoxy-D-glucose; CDP-4-dehydro-3,6-dideoxy-D-glucose; dTDP-4-amino-4,6-dideoxy-D-galactose; N-Acetyl-alpha-D-glucosamine 1-phosphate; UDP-N-acetyl-2-amino-2-deoxy-D-glucuronate; UDP-2-acetamido-4-dehydro-2,6-dideoxyglucose; UDP-2-acetamido-4-amino-2,4,6-trideoxy-alpha-D-glucose; dTDP-4-acetamido-4,6-dideoxy-D-glucose; UDP-N-acetyl-D-mannosaminouronate; dTDP-D-fucose; dTDP-4-oxo-6-deoxy-D-glucose; dTDP-3-oxo-6-deoxy-D-glucose; dTDP-3-amino-3,6-dideoxy-D-glucose; UDP-N-acetyl-D-galactosaminuronic acid; CDP-4-dehydro-3,6-dideoxy-D-glucose epimer; CDP-ascarylose; UDP-2,3-diacetamido-2,3-dideoxy-alpha-D-glucuronate; UDP-2,3-diacetamido-2,3-dideoxy-alpha-D-mannuronate; UDP-2-acetamido-2,6-dideoxy-beta-L-arabino-hexos-4-ulose; dTDP-3-amino-3,6-dideoxy-alpha-D-galactopyranose; dTDP-3-dehydro-6-deoxy-alpha-D-galactopyranose; UDP-4-amino-4,6-dideoxy-N-acetyl-beta-L-altrosamine; UDP-2,4-bis(acetamido)-2,4,6-trideoxy-beta-L-altropyranose; 2,4-Bis(acetamido)-2,4,6-trideoxy-beta-L-altropyranose; Pseudaminic acid; CMP-pseudaminic acid; dTDP-3-acetamido-3,6-dideoxy-alpha-D-galactopyranose; UDP-2-acetamido-3-amino-2,3-dideoxy-alpha-D-glucuronate; UDP-2-acetamido-2-deoxy-alpha-D-ribo-hex-3-uluronate; dTDP-4-acetamido-4,6-dideoxy-alpha-D-galactose; GDP-4-dehydro-3,6-dideoxy-alpha-D-mannose; GDP-beta-L-colitose; GDP-4-amino-4,6-dideoxy-alpha-D-mannose; GDP-4-acetamido-4,6-dideoxy-alpha-D-mannose; dTDP-alpha-D-fucofuranose; UDP-2-acetamido-2,6-dideoxy-beta-L-talose; UDP-2-acetamido-2,6-dideoxy-beta-L-lyxo-4-hexulose; UDP-N-acetyl-beta-L-fucosamine; UDP-2-acetamido-2-deoxy-alpha-D-galacturonamide; UDP-2,3-dideoxy-2-acetamido-3-acetamidino-alpha-D-mannuronic acid; UDP-2-acetamido-4-(D-alanylamino)-2,4,6-trideoxy-alpha-D-glucopyranose; UDP-2-acetamido-4-(D-alanylamino)-2,4,6-trideoxy-alpha-D-mannopyranose; 2-Acetamido-4-(D-alanylamino)-2,4,6-trideoxy-D-mannopyranose; 5-N-Acetyl-7-N-(D-alanyl)-legionaminic acid; CMP-5-N-acetyl-7-N-(D-alanyl)-legionaminic acid; UDP-2,4-diacetamido-2,4,6-trideoxy-beta-L-idose; UDP-2,4-diacetamido-2,4,6-trideoxy-beta-L-gulose; 2,4-Diacetamido-2,4,6-trideoxy-beta-L-gulose; 5,7-Diacetamido-3,5,7,9-tetradeoxy-L-glycero-D-galacto-non-2-ulosonic acid; CMP-5,7-diacetamido-3,5,7,9-tetradeoxy-L-glycero-D-galacto-non-2-ulosonic acid; dTDP-3-acetamido-3,6-dideoxy-alpha-D-glucose; UDP-2-acetamido-2,6-dideoxy-beta-L-mannose; UDP-2-acetamido-2,6-dideoxy-beta-L-glucose; UDP-2-acetamido-2,6-dideoxy-alpha-D-galactose; UDP-2-acetamido-2,6-dideoxy-alpha-D-glucose; UDP-2,6-dideoxy-2-acetamidino-beta-L-galactose; UDP-4-amino-4,6-dideoxy-N-acetyl-beta-L-idosamine; GDP-N-formyl-alpha-D-perosamine; UDP-2-acetamido-4-amino-2,4,6-trideoxy-D-galactose; UDP-2-acetamido-2-deoxy-L-altruronic acid

Modules complete in this genome
dTDP-L-Rha biosynthesis, Glc-1P => dTDP-L-Rha (M00793)

Related pathways
Amino sugar and nucleotide sugar metabolism
